Target: ELP3
Organism: Homo sapiens
Evidence: text mining, prediction, high-throughput screens or automatic expansion of pathway diagrams; not curated as such by hand
Identifier: Q9H9T3
Protein name: Elongator complex protein 3

Text-mined or predicted regulation:
INSR (Insulin receptor) acts on ELP3 [NetworKIN; PMID 17570479]
LCK (Tyrosine-protein kinase Lck) acts on ELP3 [NetworKIN; PMID 17570479]
TAF1 (Transcription initiation factor TFIID subunit 1) induces transcription of ELP3 [ExTRI; PMID 16537921]
Transcription factors without a cited paper, each regulates transcription of ELP3: CEBPA, CTCF, ESR1, ETS1, FOS, FOXA1, GATA3, HNF4A, SOX2, SPI1, TFAP2C [PAZAR, DoRothEA confidence D]; NR2F6, PRDM1, SETDB1, ZNF766 [ReMap, DoRothEA confidence D]
Phosphorylation at Tyr202 by INSR [KEA; PMID 17570479]; LCK [KEA; PMID 17570479]